# RNA processing > pre-mRNA splicing > spliceosome assembly and disassembly > RNA helicase activities > RNA helicase (Prp5)

Organism: Beta vulgaris
Source: MapMan bin assignment (PLAZA 5.0)

Genes assigned to this bin (1):
- EL10Ac5g10595

Identifier: 16.2.7.1.2
Parent bin: RNA processing > pre-mRNA splicing > spliceosome assembly and disassembly > RNA helicase activities
